UDP-N-acetyl-alpha-D-glucosamine biosynthesis in Exophiala aquamarina CBS 119918

Class: Nucleotide-sugar biosynthesis. Proteins placed by automatic annotation (unreviewed entries).

Sub-pathway: N-acetyl-alpha-D-glucosamine 1-phosphate from alpha-D-glucosamine 6-phosphate (route I)
Step 1 of 2: glucosamine-phosphate N-acetyltransferase (EC 2.3.1.4). Genes: A1O9_06447 (A0A072PF67), A1O9_03299 (A0A072PNT3)
  D-glucosamine 6-phosphate + acetyl-CoA = N-acetyl-D-glucosamine 6-phosphate + CoA + H(+) [RHEA:10292]
Step 2 of 2: phosphoacetylglucosamine mutase (EC 5.4.2.3). Genes: A1O9_11604 (A0A072NZC7)
  N-acetyl-alpha-D-glucosamine 1-phosphate = N-acetyl-D-glucosamine 6-phosphate [RHEA:23804]

Sub-pathway: alpha-D-glucosamine 6-phosphate from D-fructose 6-phosphate
Step 1 of 1: glutamine--fructose-6-phosphate transaminase (isomerizing) (EC 2.6.1.16). Genes: A1O9_11436 (A0A072P002)
  D-fructose 6-phosphate + L-glutamine = D-glucosamine 6-phosphate + L-glutamate [RHEA:13237]

Not placed at a step:
Other members. Genes: A1O9_07098 (A0A072PC92)
